# Lipid metabolism > fatty acid biosynthesis > mitochondrial fatty acid synthase (mtFAS) system > enoyl-ACP reductase (mtER)

Organism: Fragaria vesca
Source: MapMan bin assignment (PLAZA 5.0)

Genes assigned to this bin (1):
- FvH4_3g34120

Identifier: 5.1.5.7
Parent bin: Lipid metabolism > fatty acid biosynthesis > mitochondrial fatty acid synthase (mtFAS) system
